# Solute transport > carrier-mediated transport > CDF superfamily > CaCA family > cation antiporter (CAX)

Organism: Quercus lobata
Source: MapMan bin assignment (PLAZA 5.0)

Genes assigned to this bin (7):
LOC115952877 LOC115952878 LOC115955526 LOC115987406 LOC115989554 QL08p001244 QL08p001292

Identifier: 24.2.9.1.1
Parent bin: Solute transport > carrier-mediated transport > CDF superfamily > CaCA family
